Phenylalanine metabolism - Rhodococcus globerulus
KEGG pathway rgo00360
Organism: Rhodococcus globerulus (Prokaryotes > Bacteria > Actinomycetota > Rhodococcus)
Projected from a reference pathway through KEGG orthologs, so not all of it need apply to this organism.
Class: Metabolism > Amino acid metabolism

[Trans-cinnamate degradation, trans-cinnamate => acetyl-CoA (module M00545, complete in this genome)]
(1) trans-Cinnamate => cis-3-(3-Carboxyethenyl)-3,5-cyclohexadiene-1,2-diol. trans-Cinnamate + Oxygen + NADH + H+ <=> cis-3-(3-Carboxyethenyl)-3,5-cyclohexadiene-1,2-diol + NAD+ (R06783, EC 1.14.12.19). Catalysed by 3-phenylpropionate/trans-cinnamate dioxygenase ferredoxin reductase component: KYT97_15005, KYT97_26235.
(2) cis-3-(3-Carboxyethenyl)-3,5-cyclohexadiene-1,2-diol => trans-2,3-Dihydroxycinnamate. Reaction R06785. No gene is listed for this step.
(3) From the substrate of step 1: trans-Cinnamate => trans-3-Hydroxycinnamate. Reaction R06781. No gene is listed for this step.
(4) trans-3-Hydroxycinnamate => trans-2,3-Dihydroxycinnamate. trans-3-Hydroxycinnamate + Oxygen + NADH + H+ <=> trans-2,3-Dihydroxycinnamate + H2O + NAD+ (R06787, EC 1.14.13.127). Catalysed by 3-(3-hydroxy-phenyl)propionate hydroxylase: KYT97_18215, KYT97_25440, KYT97_26840.
(5) trans-2,3-Dihydroxycinnamate => 2-Hydroxy-6-ketononatrienedioate. trans-2,3-Dihydroxycinnamate + Oxygen <=> 2-Hydroxy-6-ketononatrienedioate (R06788, EC 1.13.11.16). Catalysed by 2,3-dihydroxyphenylpropionate 1,2-dioxygenase: KYT97_18205, KYT97_21290.
(6) 2-Hydroxy-6-ketononatrienedioate => 2-Hydroxy-2,4-pentadienoate. 2-Hydroxy-6-ketononatrienedioate + H2O <=> 2-Hydroxy-2,4-pentadienoate + Fumarate (R06789, EC 3.7.1.14). Catalysed by 2-hydroxy-6-oxonona-2,4-dienedioate hydrolase: KYT97_21265, KYT97_21295.
(7) 2-Hydroxy-2,4-pentadienoate => 4-Hydroxy-2-oxopentanoate. 2-Hydroxy-2,4-pentadienoate + H2O <=> 4-Hydroxy-2-oxopentanoate (R02601, EC 4.2.1.80). Catalysed by 2-keto-4-pentenoate hydratase: KYT97_14735.
(8) 4-Hydroxy-2-oxopentanoate => Acetaldehyde. Acetaldehyde + Pyruvate <=> 4-Hydroxy-2-oxopentanoate (R00750, EC 4.1.3.39). Catalysed by 4-hydroxy 2-oxovalerate aldolase: dmpG (KYT97_14725), dmpG (KYT97_23115).
(9) Acetaldehyde <=> Acetyl-CoA. Acetaldehyde + CoA + NAD+ <=> Acetyl-CoA + NADH + H+ (R00228, EC 1.2.1.10). Catalysed by acetaldehyde dehydrogenase: KYT97_14730, KYT97_23110.

[Further reactions]
  2-(1,2-Epoxy-1,2-dihydrophenyl)acetyl-CoA <=> 2-Oxepin-2(3H)-ylideneacetyl-CoA (R09837, EC 5.3.3.18). Catalysed by 2-(1,2-epoxy-1,2-dihydrophenyl)acetyl-CoA isomerase: KYT97_00055.
  3-Oxo-5,6-dehydrosuberyl-CoA => 5-Carboxy-2-pentenoyl-CoA. 3-Oxo-5,6-dehydrosuberyl-CoA + CoA <=> 5-Carboxy-2-pentenoyl-CoA + Acetyl-CoA (R09839, EC 2.3.1.223). Catalysed by 2-(1,2-epoxy-1,2-dihydrophenyl)acetyl-CoA isomerase: KYT97_00055.
  5-Carboxy-2-pentenoyl-CoA => (3S)-3-Hydroxyadipyl-CoA. 5-Carboxy-2-pentenoyl-CoA + H2O <=> (3S)-3-Hydroxyadipyl-CoA (R06942, EC 4.2.1.17). Catalysed by enoyl-CoA hydratase: KYT97_07045, KYT97_16365, KYT97_26935.
  (3S)-3-Hydroxyadipyl-CoA => 3-Oxoadipyl-CoA. (3S)-3-Hydroxyadipyl-CoA + NAD+ <=> 3-Oxoadipyl-CoA + NADH + H+ (R06941, EC 1.1.1.157, 1.1.1.35). Catalysed by 3-hydroxyacyl-CoA dehydrogenase: KYT97_18090; 3-hydroxybutyryl-CoA dehydrogenase: KYT97_10750, KYT97_18090, KYT97_18830, KYT97_24000.
  3-(2,3-Dihydroxyphenyl)propanoate => 2-Hydroxy-6-oxonona-2,4-diene-1,9-dioate. 3-(2,3-Dihydroxyphenyl)propanoate + Oxygen <=> 2-Hydroxy-6-oxonona-2,4-diene-1,9-dioate (R04376, EC 1.13.11.16). Catalysed by 2,3-dihydroxyphenylpropionate 1,2-dioxygenase: KYT97_18205, KYT97_21290.
  2-Hydroxy-6-oxonona-2,4-diene-1,9-dioate => Succinate + 2-Hydroxy-2,4-pentadienoate. 2-Hydroxy-2,4-pentadienoate + Succinate <=> 2-Hydroxy-6-oxonona-2,4-diene-1,9-dioate + H2O (R02603, EC 3.7.1.14). Catalysed by 2-hydroxy-6-oxonona-2,4-dienedioate hydrolase: KYT97_21265, KYT97_21295.
  3-(3-Hydroxyphenyl)propanoic acid => 3-(2,3-Dihydroxyphenyl)propanoate. 3-(3-Hydroxyphenyl)propanoic acid + Oxygen + NADH + H+ <=> 3-(2,3-Dihydroxyphenyl)propanoate + H2O + NAD+ (R06786, EC 1.14.13.127). Catalysed by 3-(3-hydroxy-phenyl)propionate hydroxylase: KYT97_18215, KYT97_25440, KYT97_26840.
  Phenylpropanoate => cis-3-(Carboxy-ethyl)-3,5-cyclo-hexadiene-1,2-diol. Phenylpropanoate + Oxygen + NADH + H+ <=> cis-3-(Carboxy-ethyl)-3,5-cyclo-hexadiene-1,2-diol + NAD+ (R06782, EC 1.14.12.19). Catalysed by 3-phenylpropionate/trans-cinnamate dioxygenase ferredoxin reductase component: KYT97_15005, KYT97_26235.
  Phenylpyruvate <=> L-Phenylalanine. L-Phenylalanine + 2-Oxoglutarate <=> Phenylpyruvate + L-Glutamate (R00694, EC 2.6.1.1, 2.6.1.9). Catalysed by aspartate aminotransferase: KYT97_21010; histidinol-phosphate aminotransferase: KYT97_05910, hisC (KYT97_21040), cobC (KYT97_25400).
  D-Phenylalanine => Phenylpyruvate. D-Phenylalanine + H2O + Quinone <=> Phenylpyruvate + Ammonia + Hydroquinone (R01374, EC 1.4.5.1). Catalysed by D-amino-acid dehydrogenase: KYT97_10995.
  Phenylpyruvate => 2-Hydroxyphenylacetate. Phenylpyruvate + Oxygen <=> 2-Hydroxyphenylacetate + CO2 (R01372, EC 1.13.11.27). Catalysed by 4-hydroxyphenylpyruvate dioxygenase: hppD (KYT97_14750).
  Phenylacetaldehyde <=> Phenylacetic acid. Phenylacetaldehyde + NAD+ + H2O <=> Phenylacetic acid + NADH + H+ (R02536, EC 1.2.1.39). Catalysed by phenylacetaldehyde dehydrogenase: KYT97_09460.
  2-Phenylacetamide => Phenylacetic acid. 2-Phenylacetamide + H2O <=> Phenylacetic acid + Ammonia (R02540, EC 3.5.1.4). Catalysed by amidase: KYT97_19115, KYT97_20260, KYT97_24110, KYT97_25735, KYT97_26510.
  L-Phenylalanine => 2-Phenylacetamide. L-Phenylalanine + Oxygen <=> 2-Phenylacetamide + CO2 (R00698, EC 1.11.1.21). Catalysed by catalase-peroxidase: katG (KYT97_00550).
  Phenethylamine <=> Phenylacetaldehyde. Phenethylamine + Oxygen + H2O <=> Phenylacetaldehyde + Ammonia + Hydrogen peroxide (R02613, EC 1.4.3.4). Catalysed by monoamine oxidase: KYT97_23595.
  Phenylethyl alcohol <=> Phenylacetaldehyde. Phenylethyl alcohol + NAD+ <=> Phenylacetaldehyde + NADH + H+ (R02611, EC 1.1.1.90). Catalysed by aryl-alcohol dehydrogenase: KYT97_17765, KYT97_20110, KYT97_21150, KYT97_30790.

[Modules complete in this genome]
  Trans-cinnamate degradation, trans-cinnamate => acetyl-CoA (M00545)
